S-adenosyl-L-methionine biosynthesis in Rasiella rasia

Class: Amino-acid biosynthesis. Proteins placed by automatic annotation (unreviewed entries).

Sub-pathway: S-adenosyl-L-methionine from L-methionine
Step 1 of 1: methionine adenosyltransferase (EC 2.5.1.6). Genes: metK (G5B37_06680, A0A6G6GL64)
  L-methionine + ATP + H2O = S-adenosyl-L-methionine + phosphate + diphosphate [RHEA:21080]
